Thiamine diphosphate biosynthesis in Streptomyces benahoarensis

Class: Cofactor biosynthesis. Proteins placed by automatic annotation (unreviewed entries).

Sub-pathway: 4-amino-2-methyl-5-diphosphomethylpyrimidine from 5-amino-1-(5-phospho-D-ribosyl)imidazole
Step 2 of 3: hydroxymethylpyrimidine kinase (EC 2.7.1.49); phosphooxymethylpyrimidine kinase (EC 2.7.4.7). Genes: thiD (FNZ23_03630, A0A553ZQ04)
  4-amino-5-hydroxymethyl-2-methylpyrimidine + ATP = 4-amino-2-methyl-5-(phosphooxymethyl)pyrimidine + ADP + H(+) [RHEA:23096]
  4-amino-2-methyl-5-(phosphooxymethyl)pyrimidine + ATP = 4-amino-2-methyl-5-(diphosphooxymethyl)pyrimidine + ADP [RHEA:19893]

Sub-pathway: thiamine phosphate from 4-amino-2-methyl-5-diphosphomethylpyrimidine and 4-methyl-5-(2-phosphoethyl)-thiazole
Step 1 of 1: thiamine phosphate synthase (EC 2.5.1.3). Genes: thiE (FNZ23_23495, A0A553YWE8)
  2-[(2R,5Z)-2-carboxy-4-methylthiazol-5(2H)-ylidene]ethyl phosphate + 4-amino-2-methyl-5-(diphosphooxymethyl)pyrimidine + 2 H(+) = thiamine phosphate + CO2 + diphosphate [RHEA:47844]
  4-methyl-5-(2-phosphooxyethyl)-thiazole + 4-amino-2-methyl-5-(diphosphooxymethyl)pyrimidine + H(+) = thiamine phosphate + diphosphate [RHEA:22328]
  2-(2-carboxy-4-methylthiazol-5-yl)ethyl phosphate + 4-amino-2-methyl-5-(diphosphooxymethyl)pyrimidine + 2 H(+) = thiamine phosphate + CO2 + diphosphate [RHEA:47848]

Sub-pathway: thiamine diphosphate from thiamine phosphate
Step 1 of 1: thiamine-phosphate kinase (EC 2.7.4.16). Genes: thiL (FNZ23_03635, A0A553ZQ02)
  thiamine phosphate + ATP = thiamine diphosphate + ADP [RHEA:15913]

Not placed at a step:
Member: glycine oxidase (EC 1.4.3.19). Genes: thiO (FNZ23_23480, A0A553YX01)
  glycine + O2 + H2O = glyoxylate + H2O2 + NH4(+) [RHEA:11532]
Member: tRNA uracil 4-sulfurtransferase (EC 2.8.1.4). Genes: thiI (FNZ23_08390, A0A553ZMN7)
  [ThiI sulfur-carrier protein]-S-sulfanyl-L-cysteine + a uridine in tRNA + 2 reduced [2Fe-2S]-[ferredoxin] + ATP + H(+) = [ThiI sulfur-carrier protein]-L-cysteine + a 4-thiouridine in tRNA + 2 oxidized [2Fe-2S]-[ferredoxin] + AMP + diphosphate [RHEA:24176]
  [ThiS sulfur-carrier protein]-C-terminal Gly-Gly-AMP + S-sulfanyl-L-cysteinyl-[cysteine desulfurase] + AH2 = [ThiS sulfur-carrier protein]-C-terminal-Gly-aminoethanethioate + L-cysteinyl-[cysteine desulfurase] + A + AMP + 2 H(+) [RHEA:43340]
Member: phosphomethylpyrimidine synthase (EC 4.1.99.17). Genes: thiC (FNZ23_18565, A0A553Z7H9)
  5-amino-1-(5-phospho-beta-D-ribosyl)imidazole + S-adenosyl-L-methionine = 4-amino-2-methyl-5-(phosphooxymethyl)pyrimidine + CO + 5'-deoxyadenosine + formate + L-methionine + 3 H(+) [RHEA:24840]
Member: thiazole synthase (EC 2.8.1.10). Genes: thiG (FNZ23_12595, A0A553ZJ83)
  [ThiS sulfur-carrier protein]-C-terminal-Gly-aminoethanethioate + 2-iminoacetate + 1-deoxy-D-xylulose 5-phosphate = [ThiS sulfur-carrier protein]-C-terminal Gly-Gly + 2-[(2R,5Z)-2-carboxy-4-methylthiazol-5(2H)-ylidene]ethyl phosphate + 2 H2O + H(+) [RHEA:26297]
